Cytoskeleton organisation > microtubular network > microtubule Tubulin heterodimer formation > Augmin gamma-Tubulin Ring Complex recruiting complex > component AUG1
Brachypodium distachyon, MapMan bin assignment (PLAZA 5.0)

Identifier: 20.1.2.2.1
Parent bin: Cytoskeleton organisation > microtubular network > microtubule Tubulin heterodimer formation > Augmin gamma-Tubulin Ring Complex recruiting complex

Genes assigned to this bin (1):
- LOC100822348 (AUGMIN subunit 1)
